Organism: Marihabitans asiaticum. Proteins placed by automatic annotation (unreviewed entries).

Member: glucosamine-1-phosphate N-acetyltransferase (EC 2.3.1.157); UDP-N-acetylglucosamine diphosphorylase (EC 2.7.7.23). Genes: glmU (FB557_1132, A0A560WD56)
  alpha-D-glucosamine 1-phosphate + acetyl-CoA = N-acetyl-alpha-D-glucosamine 1-phosphate + CoA + H(+) [RHEA:13725]
  N-acetyl-alpha-D-glucosamine 1-phosphate + UTP + H(+) = UDP-N-acetyl-alpha-D-glucosamine + diphosphate [RHEA:13509]

Pathway: LPS lipid A biosynthesis (bacterial outer membrane biogenesis) in Marihabitans asiaticum.
